rst
Organism: Drosophila melanogaster
Protein name: Irregular chiasm C-roughest protein

Ligands in cell-cell communication lists:
1. BthD (Selenoprotein BthD): listed by FlyPhoneDB2; other; low rank; prediction